Oxidative phosphorylation - Shigella sp. PAMC 28760
KEGG pathway shq00190
Organism: Shigella sp. PAMC 28760 (Prokaryotes > Bacteria > Enterobacteria > Shigella)
Genes are placed on KEGG's reference pathway by orthology. The organism may not use every step.
Class: Metabolism > Energy metabolism

Reactions:
- Succinate + Quinone => Fumarate + Hydroquinone. Quinone + Succinate <=> Hydroquinone + Fumarate (R02164, EC 1.3.5.1). Catalysed by succinate dehydrogenase flavoprotein subunit: sdhA (A0259_07320); succinate dehydrogenase iron-sulfur subunit: sdhB (A0259_07325); succinate dehydrogenase cytochrome b subunit: sdhC (A0259_07310); succinate dehydrogenase membrane anchor subunit: sdhD (A0259_07315); succinate dehydrogenase flavoprotein subunit: A0259_02420; succinate dehydrogenase iron-sulfur subunit: A0259_02415; succinate dehydrogenase subunit C: A0259_02410; succinate dehydrogenase subunit D: A0259_02405.
- Ubiquinone + NADH + H+ => Ubiquinol + NAD+. Ubiquinone + NADH + H+ + 4 H+ <=> Ubiquinol + NAD+ + 4 H+ (R11945, EC 7.1.1.2). Catalysed by NADH-quinone oxidoreductase subunit A: A0259_15255; NADH-quinone oxidoreductase subunit B: A0259_15250; NADH-quinone oxidoreductase subunit E: A0259_15240; NADH-quinone oxidoreductase subunit F: A0259_15235; NADH-quinone oxidoreductase subunit G: A0259_15230; NADH-quinone oxidoreductase subunit H: A0259_15225; NADH-quinone oxidoreductase subunit I: A0259_15220; NADH-quinone oxidoreductase subunit J: A0259_15215; NADH-quinone oxidoreductase subunit K: A0259_15210; NADH-quinone oxidoreductase subunit L: A0259_15205; NADH-quinone oxidoreductase subunit M: A0259_15200; NADH-quinone oxidoreductase subunit N: A0259_15195; NADH-quinone oxidoreductase subunit C/D: A0259_15245.

Other genes on the map:
- A0259_09685: NADH dehydrogenase [K03885; EC 1.6.5.9]
- A0259_05800: protoheme IX farnesyltransferase [K02257; EC 2.5.1.141]
- A0259_05805: cytochrome o ubiquinol oxidase subunit IV [K02300]
- A0259_05810: cytochrome o ubiquinol oxidase subunit III [K02299]
- A0259_05815: cytochrome ubiquinol oxidase subunit I [K02298; EC 7.1.1.3]
- A0259_05820: cytochrome ubiquinol oxidase subunit II [K02297; EC 7.1.1.3]
- A0259_07375: cytochrome d terminal oxidase subunit 1 [K00425; EC 7.1.1.7]
- A0259_09010: cytochrome d terminal oxidase subunit 1 [K00425; EC 7.1.1.7]
- A0259_07380: cytochrome d ubiquinol oxidase subunit 2 [K00426; EC 7.1.1.7]
- A0259_09015: cytochrome d ubiquinol oxidase subunit 2 [K00426; EC 7.1.1.7]
- A0259_07385: cyd operon protein YbgT [K00424; EC 7.1.1.7]
- A0259_09020: hypothetical protein [K22501; EC 7.1.1.7]
- A0259_00135: F0F1 ATP synthase subunit alpha [K02111; EC 7.1.2.2, 7.2.2.1]
- A0259_00125: F0F1 ATP synthase subunit beta [K02112; EC 7.1.2.2, 7.2.2.1]
- A0259_00130: F0F1 ATP synthase subunit gamma [K02115]
- A0259_00140: ATP F0F1 synthase subunit delta [K02113]
- atpC (A0259_00120): F0F1 ATP synthase subunit epsilon [K02114]
- A0259_00155: F0F1 ATP synthase subunit A [K02108]
- A0259_00145: F0F1 ATP synthase subunit B [K02109]
- A0259_00150: ATP F0F1 synthase subunit C [K02110]
- A0259_02785: inorganic pyrophosphatase [K01507; EC 3.6.1.1]
- A0259_16215: RNA degradosome polyphosphate kinase [K00937; EC 2.7.4.1]

Modules complete in this genome:
- Fumarate reductase, prokaryotes (M00150)
- Cytochrome bd ubiquinol oxidase (M00153)
- NADH:quinone oxidoreductase, prokaryotes (M00144)
- Succinate dehydrogenase, prokaryotes (M00149)
- Cytochrome o ubiquinol oxidase (M00417)
- F-type ATPase, prokaryotes and chloroplasts (M00157)
